TP53 regulates transcription of several additional cell death genes whose specific roles in p53-dependent apoptosis remain uncertain

Organism: Rattus norvegicus
Source: Reactome R-RNO-6803205

Inferred computationally, by protein orthology, from the curated human pathway; names of forms and residue numbers follow that pathway's proteins.

References, PMID: 10733530, 16140933, 16249378, 19549844, 14729977, 17442733, 15577913, 15377670, 19040420, 11054413, 23059823, 11919562, 11684014, 14614825

Parent pathway: TP53 Regulates Transcription of Cell Death Genes

Steps in order:

(1) RABGGTA binds RABGGTB
Reaction: Rabggtb + Rabggta → RGGT
Takes place in: plasma membrane
Where:
  RGGT = complex of Rabggtb, Rabggta
References, PMID: 18532927, 1321151
Followed by: step 2

(2) CHM binds RGGT
Reaction: CHM [cytosol] + RGGT [plasma membrane] → RGGT:CHM [plasma membrane]
Where:
  RGGT:CHM = complex of CHM, RGGT
References, PMID: 23182941, 18532927, 11675392, 7991565, 15837622

Members (3): Chm, Rabggta, Rabggtb